Pathway: Protein processing in endoplasmic reticulum - Torulaspora globosa
KEGG pathway tgb04141
Organism: Torulaspora globosa (Eukaryotes > Fungi > Ascomycetes > Saccharomycetes)
Projected from a reference pathway through KEGG orthologs, so not all of it need apply to this organism.
Class: Genetic Information Processing > Folding, sorting and degradation

The endoplasmic reticulum (ER) is a subcellular organelle where proteins are folded with the help of lumenal chaperones. Newly synthesized peptides enter the ER via the sec61 pore and are glycosylated. Correctly folded proteins are packaged into transport vesicles that shuttle them to the Golgi complex. Misfolded proteins are retained within the ER lumen in complex with molecular chaperones. Proteins that are terminally misfolded bind to BiP and are directed toward degradation through the proteasome in a process called ER-associated degradation (ERAD). Accumulation of misfolded proteins in the ER causes ER stress and activates a signaling pathway called the unfolded protein response (UPR). In certain severe situations, however, the protective mechanisms activated by the UPR are not sufficient to restore normal ER function and cells die by apoptosis.

Interactions and regulation (reference wiring, genes placed by orthology)
- HG536_0B05150 [SEC13]/HG536_0B04870 [SEC31] binds HG536_0F00380 [SEC23]/HG536_0B03210 [SEC24]/HG536_0E00620 [SEC24] and HG536_0E05540 [SAR1].
- HG536_0A09060 [PREB] activates HG536_0E05540 [SAR1].
- HG536_0H00470 [ERO1LB] activates HG536_0B00480 [PDIA1]/HG536_0D01570 [PDIA6]/HG536_0F03080 [EPS1].
- HG536_0E01840 [BCAP31] binds HG536_0E01490 [SEC61A] group (HG536_0E01490 [SEC61A], HG536_0F01840 [SEC61A], HG536_0B05450 [SEC61B], HG536_0H03150 [SEC61G]).
- HG536_0F02170 [UBXN1_4]/HG536_0B05530 [NSFL1C]/HG536_0A05610 [UBX2] binds HG536_0C05370 [VCP].
- HG536_0A06880 [NPLOC4] binds HG536_0C05370 [VCP] and HG536_0B01080 [UFD1].

Genes
- HG536_0E01490: uncharacterized protein [K10956]
- HG536_0F01840: uncharacterized protein [K10956]
- HG536_0B05450: uncharacterized protein [K09481]
- HG536_0H03150: uncharacterized protein [K07342]
- HG536_0A06710: uncharacterized protein [K12275]
- HG536_0A07990: uncharacterized protein [K09540]
- HG536_0E04250: uncharacterized protein [K12666]
- HG536_0A03030: uncharacterized protein [K12667]
- HG536_0D03440: uncharacterized protein [K12668]
- HG536_0A05710: uncharacterized protein [K12669]
- HG536_0B02620: uncharacterized protein [K12669]
- HG536_0F03140: uncharacterized protein [K12670]
- HG536_0D00550: uncharacterized protein [K00730]
- HG536_0D05730: uncharacterized protein [K12691]
- HG536_0D04560: uncharacterized protein [K07151; EC 2.4.99.18]
- HG536_0D04640: uncharacterized protein [K01228; EC 3.2.1.106]
- HG536_0F03680: uncharacterized protein [K14001]
- HG536_0G00680: uncharacterized protein [K09486]
- HG536_0E03980: uncharacterized protein [K09490; EC 5.6.1.10]
- HG536_0F01780: uncharacterized protein [K09523]
- HG536_0D01770: uncharacterized protein [K14002]
- HG536_0H03560: uncharacterized protein [K05546; EC 3.2.1.207]
- HG536_0H02080: uncharacterized protein [K08288]
- HG536_0B06630: uncharacterized protein [K01230; EC 3.2.1.113]
- HG536_0C06190: uncharacterized protein [K23741; EC 3.2.1.209]
- HG536_0B07010: uncharacterized protein [K10080]
- HG536_0A09060: uncharacterized protein [K14003]
- HG536_0E05540: uncharacterized protein [K07953; EC 3.6.5.-]
- HG536_0B05150: uncharacterized protein [K14004]
- HG536_0B04870: uncharacterized protein [K14005]
- HG536_0F00380: uncharacterized protein [K14006]
- HG536_0B03210: uncharacterized protein [K14007]
- HG536_0E00620: uncharacterized protein [K14007]
- HG536_0F04130: uncharacterized protein [K11718; EC 2.4.1.-]
- HG536_0B00480: uncharacterized protein [K09580; EC 5.3.4.1]
- HG536_0D01570: uncharacterized protein [K09584; EC 5.3.4.1]
- HG536_0F03080: uncharacterized protein [K13996; EC 5.3.4.1]
- HG536_0H00470: uncharacterized protein [K10976; EC 1.8.4.-]
- HG536_0D04200: uncharacterized protein [K10088]
- HG536_0E01840: uncharacterized protein [K14009]
- HG536_0A05310: uncharacterized protein [K13989]
- HG536_0D01110: uncharacterized protein [K13989]
- HG536_0F02170: uncharacterized protein [K24348]
- HG536_0B05530: uncharacterized protein [K14012]
- HG536_0A05610: uncharacterized protein [K14013]
- HG536_0C05370: uncharacterized protein [K13525]
- HG536_0A06880: uncharacterized protein [K14015]
- HG536_0B01080: uncharacterized protein [K14016]
- HG536_0B05720: uncharacterized protein [K03283]
- HG536_0D00590: uncharacterized protein [K03283]
- HG536_0D03720: uncharacterized protein [K03283]
- HG536_0B02760: uncharacterized protein [K09503]
- HG536_0B03010: uncharacterized protein [K09503]
- HG536_0C01900: uncharacterized protein [K09503]
- HG536_0A02790: uncharacterized protein [K09518]
- HG536_0A08360: uncharacterized protein [K04079]
- HG536_0A06890: uncharacterized protein [K09485]
- HG536_0B02370: uncharacterized protein [K09562]
- HG536_0C04320: uncharacterized protein [K14017]
- HG536_0C00860: uncharacterized protein [K13993]
- HG536_0C03590: uncharacterized protein [K13993]
- HG536_0B06910: uncharacterized protein [K13719; EC 3.1.2.-]
- HG536_0G04790: uncharacterized protein [K14018]
- HG536_0B04640: uncharacterized protein [K10839]
- HG536_0H00610: uncharacterized protein [K04523]
- HG536_0A06740: uncharacterized protein [K01456; EC 3.5.1.52]
- HG536_0B04820: uncharacterized protein [K10597; EC 2.3.2.27]
- HG536_0E04830: uncharacterized protein [K03237]
- HG536_0E02720: uncharacterized protein [K08852; EC 2.7.11.1, 3.1.26.-]
- HG536_0C04460: uncharacterized protein [K10661; EC 2.3.2.27]
- HG536_0B05670: uncharacterized protein [K04554; EC 2.3.2.23]
- HG536_0G01190: uncharacterized protein [K04555; EC 2.3.2.23]
- HG536_0H00830: uncharacterized protein [K14022]
- HG536_0B05160: uncharacterized protein [K14023]
- HG536_0H04350: uncharacterized protein [K10601; EC 2.3.2.27]
- HG536_0A05910: uncharacterized protein [K14024]
- HG536_0D04180: uncharacterized protein [K06689; EC 2.3.2.23]
- HG536_0E02510: uncharacterized protein [K03868; EC 2.3.2.32]
- HG536_0C05450: uncharacterized protein [K03347]
- HG536_0E02690: uncharacterized protein [K03094]
- HG536_0B03790: uncharacterized protein
